A KEGG organism pathway
Organism: Condylostylus longicornis (Eukaryotes > Animals > Insects > Diptera)
Genes are placed on KEGG's reference pathway by orthology. The organism may not use every step.

Genes:
  129610159: beta-galactosidase [K12309; EC 3.2.1.23]
  129610912: beta-galactosidase-1-like protein isoform X1 [K12309; EC 3.2.1.23]
  Hexo2 (129618857): chitooligosaccharidolytic beta-N-acetylglucosaminidase [K12373; EC 3.2.1.52]
  129606088: beta-hexosaminidase subunit beta-like [K12373; EC 3.2.1.52]
  129612909: chitooligosaccharidolytic beta-N-acetylglucosaminidase-like [K12373; EC 3.2.1.52]
  129606231: chitooligosaccharidolytic beta-N-acetylglucosaminidase-like isoform X1 [K12373; EC 3.2.1.52]
  129616152: hexosaminidase D [K14459; EC 3.2.1.52]
  129610742: probable beta-hexosaminidase fdl isoform X1 [K20730; EC 3.2.1.52]
  alpha-Man-IIb (129607831): alpha-mannosidase 2 [K01191; EC 3.2.1.24]
  129617622: uncharacterized protein LOC129617622 [K01191; EC 3.2.1.24]
  129608826: lysosomal alpha-mannosidase-like isoform X1 [K12311; EC 3.2.1.24]
  129608861: lysosomal alpha-mannosidase-like [K12311; EC 3.2.1.24]
  129609279: beta-mannosidase-like [K01192; EC 3.2.1.25]
  129609281: beta-mannosidase-like [K01192; EC 3.2.1.25]
  129609282: beta-mannosidase-like [K01192; EC 3.2.1.25]
  beta-Man (129609043): beta-mannosidase [K01192; EC 3.2.1.25]
  ENGase (129605254): cytosolic endo-beta-N-acetylglucosaminidase [K01227; EC 3.2.1.96]
  129609159: putative alpha-L-fucosidase [K01206; EC 3.2.1.51]
  129608979: putative alpha-L-fucosidase [K01206; EC 3.2.1.51]
  129615178: N(4)-(Beta-N-acetylglucosaminyl)-L-asparaginase [K01444; EC 3.5.1.26]
  129611992: lysosomal acid glucosylceramidase [K01201; EC 3.2.1.45]
  129612396: non-lysosomal glucosylceramidase isoform X1 [K17108; EC 3.2.1.45]

This pathway is Other glycan degradation - Condylostylus longicornis.
KEGG pathway clon00511
Class: Metabolism > Glycan biosynthesis and metabolism
